Zfp292
Organism: Rattus norvegicus (translated from human by orthology)
Evidence: text mining, prediction, high-throughput screens or automatic expansion of pathway diagrams; not curated as such by hand
Identifier: D3ZXZ1

Text-mined or predicted regulation:
1. A6HC66 regulates transcription of Zfp292 [HTRIdb, PAZAR, DoRothEA confidence D; PMID 19828020, 21447827]
2. Transcription factors without a cited paper, each regulates transcription of Zfp292: A0A8I5ZMQ8, E2f4, Egr1, Ets1, Fos, Foxa1, Foxp1, Gata2, Gata3, Hnf4a, Runx1, Tfap2c [PAZAR, DoRothEA confidence D]; A6IXY6, Atf3, E2f6, Max, Nfe2, Usf2 [ENCODE-proximal]; E2f2 [RegNetwork, TRED, DoRothEA confidence D]; Kmt2a [ARACNe-GTEx, ReMap, DoRothEA confidence C]; Mitf [HOCOMOCO, PAZAR, DoRothEA confidence C]; Setdb1, Tcf7 [ReMap, DoRothEA confidence D]